Tetrahydrofolylpolyglutamate biosynthesis in Sus scrofa

Class: Cofactor biosynthesis. Proteins placed by automatic annotation (unreviewed entries).

Member: tetrahydrofolate synthase (EC 6.3.2.17). Genes: FPGS (F1RS02)
  (6S)-5,6,7,8-tetrahydrofolyl-(gamma-L-Glu)(n) + L-glutamate + ATP = (6S)-5,6,7,8-tetrahydrofolyl-(gamma-L-Glu)(n+1) + ADP + phosphate + H(+) [RHEA:10580]
